Organism: Physcomitrium patens
Source: MapMan bin assignment (MapMan store resource 542)

Genes assigned to this bin (2):
- pp3c14_210v3.1
- pp3c2_22550v3.1

MapMan bin: Protein translocation > nucleus > nucleocytoplasmic transport > nuclear transport receptor activities > import karyopherin (KA120)
Identifier: 23.5.2.1.6
Parent bin: Protein translocation > nucleus > nucleocytoplasmic transport > nuclear transport receptor activities
